AGORA2 Atopobium vaginae PB189 T1 4: Purine catabolism
Organism: Atopobium vaginae PB189 T1 4
4 reactions and 5 genes.

- 5-amino-1-(5-phospho-D-ribosyl)imidazole-4-carboxylate + proton -> 5-amino-1-(5-phospho-D-ribosyl)imidazole + Carbon dioxide in the cytosol. 5aizc decarboxylase (EC 4.1.1.21), encoded by (HMPREF9248_RS01115 and HMPREF9248_RS01120) or HMPREF9248_RS01115 or HMPREF9248_RS01120.
- Adenosine + Water + proton -> Inosine + Ammonium in the cytosol. Adenosine Deaminase (EC 3.5.4.4), encoded by HMPREF9248_RS02440.
- Adenosine + Water -> Adenine + D-ribose in the cytosol. adenosine hydrolase (EC 3.2.2.8), encoded by HMPREF9248_RS03935.
- Diphosphate + Xanthosine 5-phosphate <-> 5-Phospho-alpha-D-ribose 1-diphosphate + Xanthine in the cytosol. Xanthine phosphoribosyltransferase, reversible (EC 2.4.2.22, 2.4.2.8), encoded by HMPREF9248_RS01000.

Genes: HMPREF9248_RS01115, HMPREF9248_RS01120, HMPREF9248_RS02440, HMPREF9248_RS03935, HMPREF9248_RS01000